Chorismate biosynthesis in Burkholderia vietnamiensis G4

Class: Metabolic intermediate biosynthesis. Proteins placed by automatic annotation (unreviewed entries).

Sub-pathway: chorismate from D-erythrose 4-phosphate and phosphoenolpyruvate
Step 1 of 7: 3-deoxy-7-phosphoheptulonate synthase (EC 2.5.1.54). Genes: Bcep1808_0699 (A4JBQ8), Bcep1808_3726 (A4JKA8)
  D-erythrose 4-phosphate + phosphoenolpyruvate + H2O = 7-phospho-2-dehydro-3-deoxy-D-arabino-heptonate + phosphate [RHEA:14717]
Step 3 of 7: 3-dehydroquinate dehydratase (EC 4.2.1.10). Genes: aroQ (Bcep1808_0581, A4JBE0), aroQ (Bcep1808_3552, A4JJT6)
  3-dehydroquinate = 3-dehydroshikimate + H2O [RHEA:21096]
Step 4 of 7: shikimate dehydrogenase (NADP(+)) (EC 1.1.1.25). Genes: aroE (Bcep1808_0587, A4JBE6), aroE (Bcep1808_3551, A4JJT5), aroE (Bcep1808_4752, A4JN56)
  shikimate + NADP(+) = 3-dehydroshikimate + NADPH + H(+) [RHEA:17737]
Step 5 of 7: shikimate kinase (EC 2.7.1.71). Genes: aroK (Bcep1808_0374, A4JAT4)
  shikimate + ATP = 3-phosphoshikimate + ADP + H(+) [RHEA:13121]
Step 6 of 7: 3-phosphoshikimate 1-carboxyvinyltransferase (EC 2.5.1.19). Genes: aroA (Bcep1808_4934, A4JNN8)
  3-phosphoshikimate + phosphoenolpyruvate = 5-O-(1-carboxyvinyl)-3-phosphoshikimate + phosphate [RHEA:21256]
